# Carbon fixation pathways in prokaryotes - Candidatus Tachikawaea gelatinosa
KEGG pathway sbw00720
Organism: Candidatus Tachikawaea gelatinosa (Prokaryotes > Bacteria > Enterobacteria > Tachikawaea)
The steps and any description are KEGG's general ones. This genome's genes are matched to them by orthology.
Only part of this genome's gene assignments is listed here.
Class: Metabolism > Energy metabolism

Carbon fixation is an important pathway for autotrophs living in various environments. Plants and cyanobacteria fix CO2 as organic compounds using solar energy mainly by the reductive pentose phosphate cycle (also called Calvin cycle, Calvin-Benson cycle, or Calvin-Benson-Bassham cycle). There are, at least, five additional carbon fixation pathways known to exist in autotrophic bacteria and archaea, which differ in reducing compounds, energy source, and oxygen sensitivity of enzymes. (i) The reductive citric acid cycle (Arnon-Buchanan cycle) is found in microaerophiles and anaerobes, such as green sulfur bacteria. In one complete turn of this cycle, four molecules of CO2 are fixed by the enzymes that are sensitive to oxygen, resulting in the production of one molecule of oxaloacetate, which is itself an intermediate of the cycle. (ii) The reductive acetyl-CoA pathway (Wood-Ljungdahl pathway) is found in strictly anaerobic bacteria and archaea (Proteobacteria, Planctomycetes, Spirochaetes, and Euryarchaeota), some of which are methane-forming. A bifunctional enzyme, carbon monoxide dehydrogenase/acetyl-CoA synthase, catalyzes the reactions from CO2 to CO and from CO2 to a methyl group, and then to generate acetyl-CoA. (iii) The 3-hydroxypropionate bicycle is found in some green non-sulphur bacteria of the family Chloroflexaceae. In one complete turn of this bicycle, three molecules of bicarbonate are converted into one molecule of pyruvate. In addition, this bicycle provides the secondary benefit of useful intermediates for biosynthesis: acetyl-CoA, glyoxylate, and succinyl-CoA. (iv) The hydroxypropionate-hydroxybutyrate cycle is found in aerobic Crenarchaeota, Acidianus, Metallosphaera, and Sulfolobales. Some of the intermediates and the carboxylation reactions are the same as in the 3-hydroxypropionate bicycle. One complete turn of this cycle generates two molecules of acetyl-CoA, one of which is reutilized in the the cycle and the other is removed for cell material biosynthesis. (v) The dicarboxylate-hydroxybutyrate cycle was named after its intermediates: succinate (a kind of dicarboxylate) and hydroxybutyrate. This cycle has been found only in Ignicoccus hospitals, a strictly anaerobic hyperthermophilic archaea. Recent genome study suggests that this cycle may exist in Desulfurococcales (to which Ignicoccus belongs) and Thermoproteales (a taxon close to the origin of archaea). The first half of the cycle, from acetyl-CoA to succinate-CoA, corresponds to the reductive citric acid cycle and the latter half of the cycle, from succinate-CoA to two molecules of acetyl-CoA, corresponds to the hydroxypropionate-hydroxybutyrate cycle.

Phosphate acetyltransferase-acetate kinase pathway, acetyl-CoA => acetate (module M00579, complete in this genome)
1. Acetyl-CoA <=> Acetyl phosphate. Acetyl-CoA + Orthophosphate <=> CoA + Acetyl phosphate (R00230, EC 2.3.1.8). Catalysed by phosphate acetyltransferase: pta (TGUWTKB_0520).
2. Acetyl phosphate <=> Acetate. ATP + Acetate <=> ADP + Acetyl phosphate (R00315, EC 2.7.2.1). Catalysed by acetate kinase: ackA (TGUWTKB_0530).

Further reactions
  Acetyl-CoA => Malonyl-CoA. ATP + Acetyl-CoA + HCO3- <=> ADP + Orthophosphate + Malonyl-CoA (R00742, EC 6.4.1.2). Catalysed by acetyl-CoA carboxylase, biotin carboxylase subunit: accC (TGUWTKB_4680); acetyl-CoA carboxylase carboxyl transferase subunit alpha: accA (TGUWTKB_1530); acetyl-CoA carboxylase carboxyl transferase subunit beta: accD (TGUWTKB_2060); acetyl-CoA carboxylase biotin carboxyl carrier protein: accB (TGUWTKB_4670).
  10-Formyltetrahydrofolate => 5,10-Methenyltetrahydrofolate. 5,10-Methenyltetrahydrofolate + H2O <=> 10-Formyltetrahydrofolate + H+ (R01655, EC 3.5.4.9). Catalysed by methylenetetrahydrofolate dehydrogenase (NADP+) / methenyltetrahydrofolate cyclohydrolase: folD (TGUWTKB_3270).
  5,10-Methenyltetrahydrofolate => 5,10-Methylenetetrahydrofolate. 5,10-Methylenetetrahydrofolate + NADP+ <=> 5,10-Methenyltetrahydrofolate + NADPH (R01220, EC 1.5.1.5). Catalysed by methylenetetrahydrofolate dehydrogenase (NADP+) / methenyltetrahydrofolate cyclohydrolase: folD.
  5,10-Methylenetetrahydrofolate => 5-Methyltetrahydrofolate. 5-Methyltetrahydrofolate + NAD+ <=> 5,10-Methylenetetrahydrofolate + NADH + H+ (R07168, EC 1.5.1.54). Catalysed by methylenetetrahydrofolate reductase (NADH): metF (TGUWTKB_3480).

Modules complete in this genome
  Phosphate acetyltransferase-acetate kinase pathway, acetyl-CoA => acetate (M00579)
